Pathway: Degradation of flavonoids - Arachidicoccus ginsenosidimutans
KEGG pathway arb00946
Organism: Arachidicoccus ginsenosidimutans (Prokaryotes > Bacteria > Bacteroidota > Arachidicoccus)
Derived from the reference map by orthology, which does not show that the pathway is active here.
Only part of this genome's gene assignments is listed here.
Class: Metabolism > Biosynthesis of other secondary metabolites

[Reactions]
Daidzin => Daidzein. Daidzin + H2O <=> Daidzein + beta-D-Glucose (R13051, EC 3.2.1.21). Catalysed by beta-glucosidase: A9P82_05475, A9P82_07975, A9P82_12150, A9P82_12190, A9P82_13180, A9P82_13770, A9P82_14665.
Genistin => Genistein. Genistin + H2O <=> Genistein + beta-D-Glucose (R13052, EC 3.2.1.21). Catalysed by beta-glucosidase: A9P82_05475, A9P82_07975, A9P82_12150, A9P82_12190, A9P82_13180, A9P82_13770, A9P82_14665.
Rutin => Isoquercitrin. Rutin + H2O <=> Isoquercitrin + beta-L-Rhamnose (R13063, EC 3.2.1.40). Catalysed by alpha-L-rhamnosidase: A9P82_14830.
Isoquercitrin => Quercetin. Isoquercitrin + H2O <=> Quercetin + beta-D-Glucose (R13065, EC 3.2.1.21). Catalysed by beta-glucosidase: A9P82_05475, A9P82_07975, A9P82_12150, A9P82_12190, A9P82_13180, A9P82_13770, A9P82_14665.
Naringin => Naringenin 7-O-beta-D-glucoside. Naringin + H2O <=> Naringenin 7-O-beta-D-glucoside + beta-L-Rhamnose (R13064, EC 3.2.1.40). Catalysed by alpha-L-rhamnosidase: A9P82_14830.
Naringenin 7-O-beta-D-glucoside => Naringenin. Naringenin 7-O-beta-D-glucoside + H2O <=> Naringenin + beta-D-Glucose (R13081, EC 3.2.1.21). Catalysed by beta-glucosidase: A9P82_05475, A9P82_07975, A9P82_12150, A9P82_12190, A9P82_13180, A9P82_13770, A9P82_14665.
